A KEGG organism pathway
Organism: Corynebacterium diphtheriae HC03 (Prokaryotes > Bacteria > Actinomycetota > Corynebacterium)
Genes are placed on KEGG's reference pathway by orthology. The organism may not use every step.

## Reaction sequence 1
(1) Pyruvate => (S)-2-Acetolactate. (S)-2-Acetolactate + CO2 <=> 2 Pyruvate (R00226, EC 2.2.1.6). Catalysed by acetolactate synthase I/II/III large subunit: ilvB (CDHC03_1003); acetolactate synthase I/III small subunit: ilvN (CDHC03_1004).
(2) (S)-2-Acetolactate <=> 3-Hydroxy-3-methyl-2-oxobutanoic acid (R05071, EC 1.1.1.86). Catalysed by ketol-acid reductoisomerase: ilvC (CDHC03_1005).
(3) 3-Hydroxy-3-methyl-2-oxobutanoic acid <=> (R)-2,3-Dihydroxy-3-methylbutanoate. (R)-2,3-Dihydroxy-3-methylbutanoate + NADP+ <=> 3-Hydroxy-3-methyl-2-oxobutanoic acid + NADPH + H+ (R04440, EC 1.1.1.86). Catalysed by ketol-acid reductoisomerase: ilvC.
* Alternative to steps 2-3: (S)-2-Acetolactate => (R)-2,3-Dihydroxy-3-methylbutanoate. (R)-2,3-Dihydroxy-3-methylbutanoate + NADP+ <=> (S)-2-Acetolactate + NADPH + H+ (R04439, EC 1.1.1.86). Catalysed by ketol-acid reductoisomerase: ilvC.
(4) (R)-2,3-Dihydroxy-3-methylbutanoate => 3-Methyl-2-oxobutanoic acid. (R)-2,3-Dihydroxy-3-methylbutanoate <=> 3-Methyl-2-oxobutanoic acid + H2O (R04441, EC 4.2.1.9). Catalysed by dihydroxy-acid dehydratase: ilvD (CDHC03_1001).
(5) 3-Methyl-2-oxobutanoic acid => L-Valine. L-Valine + 2-Oxoglutarate <=> 3-Methyl-2-oxobutanoic acid + L-Glutamate (R01214, EC 2.6.1.42). Catalysed by branched-chain amino acid aminotransferase: ilvE (CDHC03_1548).
(6) New starting compound: 2-Oxobutanoate => (S)-2-Aceto-2-hydroxybutanoate. Pyruvate + 2-Oxobutanoate <=> (S)-2-Aceto-2-hydroxybutanoate + CO2 (R08648, EC 2.2.1.6). Catalysed by acetolactate synthase I/II/III large subunit: ilvB; acetolactate synthase I/III small subunit: ilvN.
(7) (S)-2-Aceto-2-hydroxybutanoate <=> (R)-3-Hydroxy-3-methyl-2-oxopentanoate (R05069, EC 1.1.1.86). Catalysed by ketol-acid reductoisomerase: ilvC.
(8) (R)-3-Hydroxy-3-methyl-2-oxopentanoate <=> (R)-2,3-Dihydroxy-3-methylpentanoate. (R)-2,3-Dihydroxy-3-methylpentanoate + NADP+ <=> (R)-3-Hydroxy-3-methyl-2-oxopentanoate + NADPH + H+ (R05068, EC 1.1.1.86). Catalysed by ketol-acid reductoisomerase: ilvC.
(9) (R)-2,3-Dihydroxy-3-methylpentanoate => (S)-3-Methyl-2-oxopentanoic acid. (R)-2,3-Dihydroxy-3-methylpentanoate <=> (S)-3-Methyl-2-oxopentanoic acid + H2O (R05070, EC 4.2.1.9). Catalysed by dihydroxy-acid dehydratase: ilvD.
(10) (S)-3-Methyl-2-oxopentanoic acid => L-Isoleucine. L-Isoleucine + 2-Oxoglutarate <=> (S)-3-Methyl-2-oxopentanoic acid + L-Glutamate (R02199, EC 2.6.1.42). Catalysed by branched-chain amino acid aminotransferase: ilvE.

## Reaction sequence 2
(1) 3-Methyl-2-oxobutanoic acid + Acetyl-CoA => alpha-Isopropylmalate. alpha-Isopropylmalate + CoA <=> Acetyl-CoA + 3-Methyl-2-oxobutanoic acid + H2O (R01213, EC 2.3.3.13). Catalysed by 2-isopropylmalate synthase: leuA (CDHC03_0199).
(2) alpha-Isopropylmalate <=> (2R,3S)-3-Isopropylmalate. alpha-Isopropylmalate <=> 2-Isopropylmaleate + H2O (R03968, EC 4.2.1.33). Catalysed by 3-isopropylmalate/(R)-2-methylmalate dehydratase large subunit: leuC (CDHC03_1032); 3-isopropylmalate/(R)-2-methylmalate dehydratase small subunit: leuD (CDHC03_1033). Then: (2R,3S)-3-Isopropylmalate <=> 2-Isopropylmaleate + H2O (R04001, EC 4.2.1.33). Catalysed by 3-isopropylmalate/(R)-2-methylmalate dehydratase large subunit: leuC; 3-isopropylmalate/(R)-2-methylmalate dehydratase small subunit: leuD.
(3) (2R,3S)-3-Isopropylmalate => 4-Methyl-2-oxopentanoate. (2R,3S)-3-Isopropylmalate + NAD+ <=> (2S)-2-Isopropyl-3-oxosuccinate + NADH + H+ (R04426, EC 1.1.1.85). Catalysed by 3-isopropylmalate dehydrogenase: leuB (CDHC03_1010). Then: 4-Methyl-2-oxopentanoate + CO2 <=> (2S)-2-Isopropyl-3-oxosuccinate (R01652). Non-enzymatic.

## Reaction sequence 3 (genes listed for only part of it)
(1) Pyruvate => (R)-2-Methylmalate. Reaction R07399. No gene is listed for this step.
(2) (R)-2-Methylmalate => 2-Methylmaleate. (R)-2-Methylmalate <=> 2-Methylmaleate + H2O (R03896, EC 4.2.1.35). Catalysed by 3-isopropylmalate/(R)-2-methylmalate dehydratase large subunit: leuC; 3-isopropylmalate/(R)-2-methylmalate dehydratase small subunit: leuD.
(3) 2-Methylmaleate => D-erythro-3-Methylmalate. 2-Methylmaleate + H2O <=> D-erythro-3-Methylmalate (R03898, EC 4.2.1.35). Catalysed by 3-isopropylmalate/(R)-2-methylmalate dehydratase large subunit: leuC; 3-isopropylmalate/(R)-2-methylmalate dehydratase small subunit: leuD.
(4) D-erythro-3-Methylmalate => 2-Oxobutanoate. 2-Oxobutanoate + CO2 + NADH + H+ <=> D-erythro-3-Methylmalate + NAD+ (R00994, EC 1.1.1.85). Catalysed by 3-isopropylmalate dehydrogenase: leuB.

## Further reactions
* L-Threonine => 2-Oxobutanoate. L-Threonine <=> 2-Oxobutanoate + Ammonia (R00996, EC 4.3.1.19). Catalysed by threonine dehydratase: ilvA (CDHC03_1492).
* 3-Methyl-2-oxobutanoic acid <=> L-Valine. L-Valine + Pyruvate <=> 3-Methyl-2-oxobutanoic acid + L-Alanine (R01215, EC 2.6.1.66). Catalysed by alanine-synthesizing transaminase: alaT (CDHC03_2029).
* L-Leucine <=> 4-Methyl-2-oxopentanoate. L-Leucine + 2-Oxoglutarate <=> 4-Methyl-2-oxopentanoate + L-Glutamate (R01090, EC 2.6.1.42). Catalysed by branched-chain amino acid aminotransferase: ilvE.

## Compounds on the reference map, across all species
Pyruvate; Acetyl-CoA; 2-Oxobutanoate; L-Leucine; 3-Methyl-2-oxobutanoic acid; L-Valine; L-Threonine; 4-Methyl-2-oxopentanoate; L-Isoleucine; (S)-3-Methyl-2-oxopentanoic acid; 2-Methylmaleate; alpha-Isopropylmalate; (R)-2-Methylmalate; 2-Isopropylmaleate; 3-Hydroxy-3-methyl-2-oxobutanoic acid; (2S)-2-Isopropyl-3-oxosuccinate; (R)-2,3-Dihydroxy-3-methylbutanoate; (2R,3S)-3-Isopropylmalate; (S)-2-Aceto-2-hydroxybutanoate; (R)-2,3-Dihydroxy-3-methylpentanoate; (S)-2-Acetolactate; D-erythro-3-Methylmalate; (R)-3-Hydroxy-3-methyl-2-oxopentanoate

This pathway is Valine, leucine and isoleucine biosynthesis - Corynebacterium diphtheriae HC03.
KEGG pathway cdr00290
Class: Metabolism > Amino acid metabolism

## Modules complete in this genome
* Valine/isoleucine biosynthesis, pyruvate => valine / 2-oxobutanoate => isoleucine (M00019)
* Isoleucine biosynthesis, threonine => 2-oxobutanoate => isoleucine (M00570)
* Leucine biosynthesis, 2-oxoisovalerate => 2-oxoisocaproate (M00432)

## Related pathways
* Glycine, serine and threonine metabolism; Valine, leucine and isoleucine degradation; Pyruvate metabolism
